UMP biosynthesis via de novo pathway in Tibeticola sediminis

Class: Pyrimidine metabolism. Proteins placed by automatic annotation (unreviewed entries).

Sub-pathway: (S)-dihydroorotate from bicarbonate
Step 1 of 3: carbamoyl-phosphate synthase (glutamine-hydrolyzing) (EC 6.3.5.5); glutaminase (EC 3.5.1.2). Genes: carA (EDC62_0264, A0A3N4UQR7)
  hydrogencarbonate + L-glutamine + 2 ATP + H2O = carbamoyl phosphate + L-glutamate + 2 ADP + phosphate + 2 H(+) [RHEA:18633]
  L-glutamine + H2O = L-glutamate + NH4(+) [RHEA:15889]
Step 1 of 3: carbamoyl-phosphate synthase (glutamine-hydrolyzing) (EC 6.3.5.5); carbamoyl-phosphate synthase (ammonia) (EC 6.3.4.16). Genes: carB (EDC62_0263, A0A3N4UPM9)
  hydrogencarbonate + L-glutamine + 2 ATP + H2O = carbamoyl phosphate + L-glutamate + 2 ADP + phosphate + 2 H(+) [RHEA:18633]
  hydrogencarbonate + NH4(+) + 2 ATP = carbamoyl phosphate + 2 ADP + phosphate + 2 H(+) [RHEA:18029]
Step 2 of 3: aspartate carbamoyltransferase (EC 2.1.3.2). Genes: pyrB (EDC62_1514, A0A3N4V3V3)
  carbamoyl phosphate + L-aspartate = N-carbamoyl-L-aspartate + phosphate + H(+) [RHEA:20013]
Step 3 of 3: dihydroorotase (EC 3.5.2.3). Genes: pyrC (EDC62_1612, A0A3N4UD20)
  (S)-dihydroorotate + H2O = N-carbamoyl-L-aspartate + H(+) [RHEA:24296]

Sub-pathway: orotate from (S)-dihydroorotate (quinone route)
Step 1 of 1: dihydroorotate dehydrogenase (quinone) (EC 1.3.5.2). Genes: pyrD (EDC62_1118, A0A3N4UPU2)
  (S)-dihydroorotate + a quinone = orotate + a quinol [RHEA:30187]

Sub-pathway: UMP from orotate
Step 1 of 2: orotate phosphoribosyltransferase (EC 2.4.2.10). Genes: pyrE (EDC62_0100, A0A3N4UP70)
  orotidine 5'-phosphate + diphosphate = orotate + 5-phospho-alpha-D-ribose 1-diphosphate [RHEA:10380]
Step 2 of 2: orotidine-5'-phosphate decarboxylase (EC 4.1.1.23). Genes: pyrF (EDC62_2593, A0A3N4UQD0)
  orotidine 5'-phosphate + H(+) = UMP + CO2 [RHEA:11596]
